EMBL GEMs Mycobacterium saskatchewanense DSM 44616: genome-scale metabolic model of Mycobacterium saskatchewanense DSM 44616
Built automatically with CarveMe from the RefSeq genome (Machado et al. 2018, PMID 30192979).

The model has 1480 reactions, 1079 metabolites and 922 genes. Metabolites by compartment: cytosol 812, extracellular space 136, periplasm 131.
The model file names no subsystems; reactions are grouped by the subsystem or pathway that their identifiers have in BiGG, VMH, KEGG or MetaCyc, so a group may be only a fragment of its pathway.

Subsystems (reactions, genes):
- Exchange and demand reactions: 136, 0
- Cofactor and Prosthetic Group Biosynthesis: 119, 104
- Cell Envelope Biosynthesis: 101, 45
- Alternate Carbon Metabolism: 95, 91
- Transport, Inner Membrane: 90, 33
- Glycerophospholipid metabolism: 78, 20
- Nucleotide Salvage Pathway: 78, 61
- Transport: 65, 56
- Transport, Outer Membrane Porin: 62, 2
- Membrane Lipid Metabolism: 50, 40
- Transport, extracellular: 37, 21
- Arginine and proline metabolism: 33, 31
- Inorganic Ion Transport and Metabolism: 29, 20
- Glycolysis / Gluconeogenesis: 24, 35
- Oxidative Phosphorylation: 22, 53
- Purine and Pyrimidine Biosynthesis: 20, 25
- Tyrosine, Tryptophan, and Phenylalanine Metabolism: 20, 20
- Reactions with no subsystem: 18, 16
- Valine, leucine, and isoleucine metabolism: 17, 21
- Methionine Metabolism: 16, 16
- Citric Acid Cycle: 14, 21
- Pyruvate metabolism: 13, 21
- Threonine and Lysine Metabolism: 13, 17
- Folate Metabolism: 12, 11
- Nitrogen metabolism: 11, 13
- Histidine metabolism: 11, 13
- Membrane Metabolism: 10, 2
- Fatty Acid Metabolism: 10, 8
- Pentose phosphate pathway: 10, 10
- Transport, Outer Membrane: 9, 2
- Cysteine Metabolism: 9, 14
- Carbohydrates and related molecules: 9, 5
- Aromatic Compound degradation: 9, 8
- Redox Metabolism: 8, 12
- Glycine and Serine Metabolism: 8, 13
- Phosphate and sulfur: 8, 1
- Anaplerotic Reactions: 8, 8
- 4 hydroxyphenylacetate catabolism: 7, 7
- Vitamins and Cofactor Biosynthesis: 6, 4
- Lysine metabolism: 6, 6
- Fatty acid activation: 6, 11
- Lipids: 5, 3
- Alanine and Aspartate Metabolism: 5, 8
- Valine, leucine and isoleucine degradation: 5, 4
- Glyoxylate Metabolism: 5, 4
- Murein Recycling: 4, 3
- TCA cycle: 4, 6
- Sulfur metabolism: 4, 4
- Methylglyoxal Metabolism: 4, 6
- Other Amino Acid Metabolism: 4, 4
- Putative Transporters: 4, 1
- Purine metabolism: 4, 2
- Polyprenyl Metabolism: 4, 1
- Glutamate metabolism: 4, 10
- Central Metabolism: 4, 7
- Lipopolysaccharide Biosynthesis / Recycling: 4, 0
- Aromatic Acid Breakdown: 3, 4
- Tyrosine metabolism: 3, 3
- Fatty Acid Degradation: 3, 8
- Riboflavin metabolism: 3, 3
- Propanoate metabolism: 3, 14
- Butanoate metabolism: 3, 5
- Amino Acid Metabolism: 3, 5
- Membrane bioenergetics: 3, 2
- Galactose metabolism: 3, 0
- Glyoxylate and dicarboxylate metabolism: 3, 5
- Energy Metabolism: 3, 4
- Murein Biosynthesis: 3, 3
- NAD Metabolism: 3, 2
- Glycolysis: 2, 2
- Nucleotide Metabolism: 2, 2
- Purine synthesis: 2, 1
- Glycerolipid metabolism: 2, 4
- Glycine, serine and threonine metabolism: 2, 3
- Alternate Carbon and Nitrogen source, Amines and Polyamines Metabolism: 2, 3
- Glycine, serine, alanine, and threonine metabolism: 2, 1
- Channel-type facilitator: 2, 3
- Starch and sucrose metabolism: 2, 2
- Sugar Metabolism: 2, 2
- Biomass and maintenance functions: 2, 3
- Amino acids and related molecules: 2, 1
- Gluconeogenesis: 2, 2
- Phenylalanine metabolism: 2, 1
- Respiration: 2, 2
- Cofactor Metabolism: 2, 2
- Benzoate degradation: 1, 4
- Urea cycle and metabolism of amino groups: 1, 1
- Aminosugars metabolism: 1, 1
- Carbohydrate Metabolism: 1, 1
- Vitamins & Cofactor Biosynthesis: 1, 2
- Transport of unknown mechanism: 1, 0
- Thiamine metabolism: 1, 1
- IMP Biosynthesis: 1, 3
- Ubiquinone Biosynthesis: 1, 1
- Methanogenesis: 1, 3
- Pyrimidine metabolism: 1, 1
- Secondary transporters: 1, 0
- Folate biosynthesis: 1, 0
- UTP/CTP de novo Synthesis: 1, 1
- Methane metabolism: 1, 3
- Photosynthesis: 1, 0
- Respiratory chain: 1, 2
- One carbon pool by folate: 1, 1
- DGLU transport: 1, 0
- Fructose and mannose metabolism: 1, 1
- Inositol phosphate metabolism: 1, 2
- 1 2 Propanediol Catabolism: 1, 1
- Inositol Metabolism: 1, 2
- Nicotinate and nicotinamide metabolism: 1, 1
- Other: 1, 0
- Nitrite metabolism: 1, 1
- Photorespiration/Glyoxylate Degredation: 1, 2
- CoA Biosynthesis: 1, 1
- Calvin cycle/Pentose phosphate pathway: 1, 0
- Vitamin B6 metabolism: 1, 2
- Pyridoxine Metabolism: 1, 1
- Carbon fixation: 1, 2
- Nucleotides: 1, 2
- Cofactor and Prosthetic Group Metabolism: 1, 2
- Tryptophan metabolism: 1, 2
- UREA CYCLE: 1, 3
- Nucleotides and nucleic acids: 1, 0
- Aromatic Compounds Degradation, Toluene Pathway: 1, 2

Biomass reaction Biomass reaction: 0.000215957 10-Formyltetrahydrofolate + 0.497466 L-Alanine + 0.000215957 S-Adenosyl-L-methionine + 0.286451 L-Arginine + 0.233442 L-Asparagine + 0.233442 L-Aspartate + 52.4155 ATP + 0.00504062 Calcium + 0.00504062 Chloride + 0.000557809 Coenzyme A + 9.68419e-05 Co2+ + 0.129292 CTP + 0.000686609 Cu2+ + 0.0886878 L-Cysteine + 0.0253397 DATP + 0.0261638 DCTP + 0.0261638 DGTP + 0.0253397 DTTP + 0.000215957 Flavin adenine dinucleotide oxidized + 0.00650293 Fe2+ + 0.00756142 Fe3+ + 0.254849 L-Glutamine + 0.254849 L-Glutamate + 0.59329 Glycine + 0.208303 GTP + 47.0666 H2O + 0.0917461 L-Histidine + 0.281354 L-Isoleucine + 0.189029 Potassium + 0.436303 L-Leucine + 0.332324 L-Lysine + 0.148832 L-Methionine + 0.00840103 Magnesium + 0.000215957 5,10-Methylenetetrahydrofolate + 0.000669178 Mn2+ + 9.68419e-05 Menaquinol 8 + 0.00177318 Nicotinamide adenine dinucleotide + 0.000432883 Nicotinamide adenine dinucleotide phosphate + 0.179414 L-Phenylalanine + 0.214074 L-Proline + 0.000215957 Pyridoxal 5'-phosphate + 0.000215957 Riboflavin + 0.208977 L-Serine + 0.004201 Sulfate + 0.000215957 5,6,7,8-Tetrahydrofolate + 0.000215957 Thiamine diphosphate + 0.245675 L-Threonine + 0.0550478 L-Tryptophan + 0.133541 L-Tyrosine + 0.0968419 Undecaprenyl-diphospho-N-acetylmuramoyl-(N-acetylglucosamine)-L-ala-D-glu-meso-2,6-diaminopimeloyl-D-ala-D-ala + 0.139553 UTP + 0.409798 L-Valine + 0.000330231 Zinc => 52.2462 ADP + 52.2462 H+ + 52.242 Phosphate + 0.749462 Diphosphate